Heme A biosynthesis in Aliirhizobium smilacinae

Class: Porphyrin-containing compound metabolism. Proteins placed by automatic annotation (unreviewed entries).

Sub-pathway: heme A from heme O
Step 1 of 1: heme a synthase (EC 1.17.99.9). Genes: ctaA (FHP24_03840, A0A5C4XPS3)
  Fe(II)-heme o + 2 A + H2O = Fe(II)-heme a + 2 AH2 [RHEA:63388]
